One subsystem of AGORA2 Afipia birgiae 34632, a genome-scale metabolic model of Afipia birgiae 34632, version 2.01: 13 reactions and 10 genes.

- ATP + D-Mannose → ADP + proton + D-Mannose 6-phosphate in the cytosol. Hexokinase (D-Mannose:ATP) (EC 2.7.1.1, 2.7.1.7), no gene assigned. Rhea 11031; KEGG R01326; MetaNetX MNXR95795.
- D-Mannose 6-phosphate ⇌ D-Fructose 6-phosphate in the cytosol. Mannose-6-Phosphate Isomerase (EC 5.3.1.8), no gene assigned. KEGG R01819; MetaNetX MNXR101382.
- D-Fructose 6-phosphate + hydrogenphosphate → Acetyl phosphate + D-Erythrose 4-phosphate + Water in the cytosol. D-Fructose-6-phosphate D-erythrose-4-phosphate-lyase (EC 4.1.2.22), encoded by g.25402.CDS.3873. MetaNetX MNXR84793.
- D-Mannose 1-phosphate ⇌ D-Mannose 6-phosphate in the cytosol. Phosphomannomutase (EC 5.4.2.8), encoded by g.25402.CDS.4067. Rhea 11143; KEGG R01818; MetaNetX MNXR101729.
- GDP + proton + D-Mannose 1-phosphate → GDP-alpha-D-mannose(2-) + hydrogenphosphate in the cytosol. Mannose-1-Phosphate Guanylyltransferase (GDP) (EC 2.7.7.22), encoded by (g.25402.CDS.3371 or g.25402.CDS.3205) or (g.25402.CDS.3371 or g.25402.CDS.3205). Rhea 12908; KEGG R00883; MetaNetX MNXR101376.
- GDP-alpha-D-mannose(2-) → GDP-4-dehydro-6-deoxy-alpha-D-mannose(2-) + Water in the cytosol. GDP-D-Mannose Dehydratase (EC 4.2.1.47), encoded by g.25402.CDS.1964. Rhea 23823; KEGG R00888; MetaNetX MNXR100377.
- GDP-4-dehydro-6-deoxy-alpha-D-mannose(2-) + proton + Nicotinamide adenine dinucleotide phosphate - reduced → GDP-L-fucose(2-) + Nicotinamide adenine dinucleotide phosphate in the cytosol. GDP-L-Fucose Synthase (EC 1.1.1.271), encoded by g.25402.CDS.3604. Rhea 18888; KEGG R05692; MetaNetX MNXR100108.
- D-Mannitol + Nicotinamide adenine dinucleotide ⇌ D-Fructose + proton + Nicotinamide adenine dinucleotide - reduced in the cytosol. D-mannitol dehydrogenase (EC 1.1.1.67, 1.1.1.11), no gene assigned. MetaNetX MNXR79224.
- ATP + D-Fructose → ADP + D-Fructose 6-phosphate + proton in the cytosol. Hexokinase (D-Fructose:ATP) (EC 2.7.1.1, 2.7.1.4), encoded by g.25402.CDS.3784. KEGG R00867; MetaNetX MNXR100614.
- ATP + D-Fructose → ADP + D-Fructose 1-phosphate + proton in the cytosol. Ketohexokinase (EC 2.7.1.3), encoded by g.25402.CDS.4091. Rhea 18148; KEGG R00866; MetaNetX MNXR100936.
- D-Fructose 1-phosphate ⇌ Dihydroxyacetone phosphate + D-Glyceraldehyde in the cytosol. D-Fructose 1-Phosphate D-Glyceraldehyde-3-Phosphate-Lyase (EC 4.1.2.13), encoded by g.25402.CDS.819. Rhea 30854; KEGG R02568; MetaNetX MNXR99460.
- L-Rhamnulose 1-phosphate ⇌ Dihydroxyacetone phosphate + (S)-lactaldehyde in the cytosol. Rhamnulose-1-phosphate aldolase (EC 4.1.2.19), encoded by g.25402.CDS.3873. MetaNetX MNXR84117.
- D-glucose ⇌ D-Fructose in the cytosol. xylose isomerase (EC 5.3.1.5), encoded by g.25402.CDS.1732. MetaNetX MNXR93649.

Genes: g.25402.CDS.3873, g.25402.CDS.819, g.25402.CDS.3604, g.25402.CDS.1964, g.25402.CDS.3784, g.25402.CDS.4091, g.25402.CDS.3371, g.25402.CDS.3205, g.25402.CDS.4067, g.25402.CDS.1732

Subsystem: Fructose and mannose metabolism